# RNA polymerase II transcription pathway

Organism: Rattus rattus
Source: Rat Genome Database Pathway Ontology annotations
Evidence codes: ISO sequence orthology

The series of events governing the synthesis of protein-coding messenger RNA (mRNA) precursors and of transcripts of many classes of non-coding genes.

Genes annotated directly (53):
- Ccnc (cyclin C): ISO PMID:24088064
- Cdc14a (cell division cycle 14A): ISO PMID:22622228
- Cdc14b (cell division cycle 14B): ISO PMID:22622228
- Cdk12 (cyclin dependent kinase 12): ISO PMID:22622228
- Cdk19 (cyclin dependent kinase 19): ISO PMID:24088064
- Cdk7 (cyclin dependent kinase 7): ISO PMID:22622228
- Cdk8 (cyclin dependent kinase 8): ISO PMID:22622228; ISO PMID:24088064
- Cdk9 (cyclin dependent kinase 9): ISO PMID:22622228
- Ctdp1 (CTD phosphatase 1): ISO PMID:22622228
- Ctdsp1 (CTD small phosphatase 1): ISO PMID:22622228
- Med1 (mediator complex subunit 1): ISO PMID:24088064
- Med10 (mediator complex subunit 10): ISO PMID:24088064
- Med11 (mediator complex subunit 11): ISO PMID:24088064
- Med12 (mediator complex subunit 12): ISO PMID:24088064
- Med12l (mediator complex subunit 12L): ISO PMID:24088064
- Med13 (mediator complex subunit 13): ISO PMID:24088064
- Med13l (mediator complex subunit 13L): ISO PMID:24088064
- Med14 (mediator complex subunit 14): ISO PMID:24088064
- Med15 (mediator complex subunit 15): ISO PMID:24088064
- Med16 (mediator complex subunit 16): ISO PMID:24088064
- Med17 (mediator complex subunit 17): ISO PMID:24088064
- Med18 (mediator complex subunit 18): ISO PMID:24088064
- Med19 (mediator complex subunit 19): ISO PMID:24088064
- Med20 (mediator complex subunit 20): ISO PMID:24088064
- Med21 (mediator complex subunit 21): ISO PMID:24088064
- Med22 (mediator complex subunit 22): ISO PMID:24088064
- Med23 (mediator complex subunit 23): ISO PMID:24088064
- Med24 (mediator complex subunit 24): ISO PMID:24088064
- Med25 (mediator complex subunit 25): ISO PMID:24088064
- Med26 (mediator complex subunit 26): ISO PMID:24088064
- Med27 (mediator complex subunit 27): ISO PMID:24088064
- Med28 (mediator complex subunit 28): ISO PMID:24088064
- Med29 (mediator complex subunit 29): ISO PMID:24088064
- Med30 (mediator complex subunit 30): ISO PMID:24088064
- Med31 (mediator complex subunit 31): ISO PMID:24088064
- Med4 (mediator complex subunit 4): ISO PMID:24088064
- Med6 (mediator complex subunit 6): ISO PMID:24088064
- Med7 (mediator complex subunit 7): ISO PMID:24088064
- Med8 (mediator complex subunit 8): ISO PMID:24088064
- Polr2a (RNA polymerase II subunit A): ISO PMID:22960599
- Polr2b (RNA polymerase II subunit B): ISO PMID:22960599
- Polr2c (RNA polymerase II subunit C): ISO PMID:22960599
- Polr2d (RNA polymerase II subunit D): ISO PMID:22960599
- Polr2e (RNA polymerase II, I and III subunit E): ISO PMID:22960599
- Polr2f (RNA polymerase II, I and III subunit F): ISO PMID:22960599
- Polr2g (RNA polymerase II subunit G): ISO PMID:22960599
- Polr2h (RNA polymerase II, I and III subunit H): ISO PMID:22960599
- Polr2i (RNA polymerase II subunit I): ISO PMID:22960599
- Polr2j (RNA polymerase II subunit J): ISO PMID:22960599
- Polr2k (RNA polymerase II, I and III subunit K): ISO PMID:22960599
- Polr2l (RNA polymerase II, I and III subunit L): ISO PMID:22960599
- Rpap2 (RNA polymerase II associated protein 2): ISO PMID:22622228
- Ssu72 (SSU72 homolog, RNA polymerase II CTD phosphatase): ISO PMID:22622228

Further genes annotated to more specific terms (218):
Pnn, Tcea3, Prpf19, Ppie, Cpsf1, Sf3b4, Rnps1, Taf6, Srsf11, Snrpg, Gtf2a1, Supt3h, Mllt1, Ercc3, Hnrnpl, Hcfc2, Rbmx, Snrpa, Supt7l, Txnl4a, Mllt3, Taf11, Snrpb2, Ncbp2, Supt20h,
Pole3, Ccdc12, Ercc2, Mbip, Hspa8, Paf1, Lsm5, Gtf2h1, Ercc5, Nudt21, Hnrnph1, Skic8, Cwc15, Hnrnpab, Gtf2b, Taf13, Tial1, Fip1l1, Aff1, Prpf4, Cdc73, Gtf2h5, Gtf2e2, Hnrnpd, Pabpn1,
Srrm4, Kat14, Snrnp70, Kat2b, Aff4, Snrpe, Tbp, Magohb, Dhx8, Xrn2, Tada2a, Ell2, Aar2, Ctr9, Ddx42, Atxn7l3, Sgf29, Taf6l, Hnrnpu, Mnat1, Snrpa1, Taf15, Ccnt2, Gtf2f2, Snrpd2,
Aqr, Papolg, Cpsf6, Hnrnpa1, Taf10, Ctnnbl1, Supt4h1, Ccnh, Sf3b5, Cstf2, Gtf2e1, Ssrp1, Snrnp200, Ncbp1, Supt5h, Prpf8, Srsf6, Dr1, Srsf5, Ppil3, Ppig, Wdr33, Qki, Lsm3, Gtf2h3,
Lsm7, Cpsf4, Eif4a3, Hnrnpa2b1, Crnkl1, Taf7, Slu7, Gtf2h4, Papola, Sf1, Srsf1, Taf12, Ptbp2, Hnrnpr, Dhx16, Snu13, Nelfcd, Taf3, Taf1, Papolb, Srrm1, Ccnt1, Ddx23, U2af2, Atxn7,
Gtf2a2, Snrpc, Cdc5l, Zzz3, Bcas2, Prpf31, Lsm4, Eaf2, Srsf10, Bud31, U2af1, Sart3, Tada1, Wdr5, Syf2, Srsf2, Sf3b3, Taf4, Ddx39b, Nelfb, Tada3, Tada2b, Eaf1, Rtf1, Mbnl1,
Cstf2t, Taf5l, Yeats2, Tcea1, Srsf7, Lsm2, Snrpf, Kat2a, Nelfa, Ptbp1, Leo1, Rbm8a, Snrpd1, Cstf1, Tcea2, Pcf11, Hnrnpk, Srrm2, Plrg1, Xab2, Ell3, Sf3a1, Srsf3, Sf3b2, Sf3b6,
Prpf3, Taf9, Hnrnpm, Hnrnpa0, Sympk, Nelfe, Hnrnpc, Ppil1, Gtf2f1, Lsm6, Taf2, Prpf18, Sf3b1, Dhx15, Ramac, Ell, Ddx46, Rngtt, Trrap, Cpsf7, Srsf9, Rbm22, Snw1, Eny2, Srsf4,
Taf5, Ppih, Sf3a2, Lsm8, Rnmt, Ppil2, Taf8, Clp1, Supt16h, Dxo, Hnrnpa3, Cpsf3, Ccnk, Snrpd3, Srsf12, Dhx38, Sf3a3, Prpf6

Identifier: PW:0000127
Parent terms: is a eukaryotic RNA polymerase transcription pathway
Child terms with annotated genes: RNA polymerase II transcription initiation pathway (56); RNA polymerase II transcription elongation pathway (35); RNA polymerase II transcription termination pathway (16); mRNA maturation pathway (134); lncRNA maturation pathway (109)
